EMBL GEMs Mycobacterium obuense DSM 44075: Nitrogen metabolism
Organism: Mycobacterium obuense DSM 44075
10 reactions and 16 genes.
The model file names no subsystems; reactions are grouped by the subsystem or pathway that their identifiers have in BiGG, VMH, KEGG or MetaCyc, so a group may be only a fragment of its pathway.

reaction | equation | compartment | EC | gene rule | PMID
ALLTN: Allantoinase | Allantoin + H2O => Allantoate + H+ | cytosol | 3.5.2.5 | WP_048422980.1 or WP_048423420.1 or WP_048424643.1 or WP_048425397.1 | -
CBMKr: Carbamate kinase | ATP + CO2 + Ammonium <=> ADP + Carbamoyl phosphate + 2 H+ | cytosol | 2.7.2.2 | WP_046363208.1 | -
CYNTAH: Cyanate aminohydrolase | Cyanate + 3 H+ + Bicarbonate => 2 CO2 + Ammonium | cytosol | 4.2.1.104 | WP_048423649.1 | -
GLYCL_2: GLYCL 2 | CO2 + 5,10-Methylenetetrahydrofolate + NADH + Ammonium => Glycine + NAD+ + 5,6,7,8-Tetrahydrofolate | cytosol | 2.1.2.10 | WP_048425355.1 | -
H2CO3D: Carboxylic acid dissociation | CO2 + H2O <=> Carbonic acid | cytosol | - | WP_046362857.1 | -
NODOy: Nitric oxide dioxygenase | NADPH + 2 Nitric oxide + 2 O2 => H+ + NADP+ + 2 Nitrate | cytosol | 1.14.12.17 | WP_046364827.1 or WP_048425111.1 | -
NAR_syn: Ferredoxin-nitrate reductase | 2 H+ + Nitrate + 2 Reduced ferredoxin => H2O + Nitrite + 2 Oxidized ferredoxin | cytosol | 1.7.7.2 | WP_048422653.1 | -
NTRIRx: Nitrite reductase (NADH) | 4 H+ + 3 NADH + Nitrite => H2O + 3 NAD+ + Ammonium hydroxide | cytosol | - | (WP_048422649.1 and WP_048424773.1) or (WP_048421709.1 and WP_048421710.1 and WP_048422822.1) | -
NTRIRy: Nitrite reductase (NADPH) | 4 H+ + 3 NADPH + Nitrite => H2O + 3 NADP+ + Ammonium hydroxide | cytosol | 1.7.1.4 | (WP_048422649.1 and WP_048424773.1) or (WP_048421709.1 and WP_048421710.1 and WP_048422822.1) | -
UGLYCH: Ureidoglycolate hydrolase | 2 H+ + H2O + (-)-Ureidoglycolate => CO2 + Glyoxylate + 2 Ammonium | cytosol | 3.5.3.19 | - | -

Genes: WP_048422980.1, WP_048423420.1, WP_048424643.1, WP_048425397.1, WP_046363208.1, WP_048423649.1, WP_048425355.1, WP_046362857.1, WP_048422653.1, WP_046364827.1, WP_048425111.1, WP_048422649.1, WP_048424773.1, WP_048421709.1, WP_048421710.1, WP_048422822.1